DTDP-L-rhamnose biosynthesis in Achromobacter insolitus

Class: Carbohydrate biosynthesis. Proteins placed by automatic annotation (unreviewed entries).

Member: dTDP-4-dehydrorhamnose 3,5-epimerase (EC 5.1.3.13). Genes: rmlC (LMG6000_02843, A0A6S7F1S7)
  dTDP-4-dehydro-6-deoxy-alpha-D-glucose = dTDP-4-dehydro-beta-L-rhamnose [RHEA:16969]
Member: dTDP-4-dehydrorhamnose reductase (EC 1.1.1.133). Genes: rfbD (LMG6000_02844, A0A6S7F6W4)
  dTDP-beta-L-rhamnose + NADP(+) = dTDP-4-dehydro-beta-L-rhamnose + NADPH + H(+) [RHEA:21796]
